L-arginine degradation via AST pathway in Parendozoicomonas haliclonae

Class: Amino-acid degradation. Proteins placed by automatic annotation (unreviewed entries).

Sub-pathway: L-glutamate and succinate from L-arginine
Step 2 of 5: N-succinylarginine dihydrolase (EC 3.5.3.23). Genes: astB (EHSB41UT_02504, A0A1X7AKS6)
  N(2)-succinyl-L-arginine + 2 H2O + 2 H(+) = N(2)-succinyl-L-ornithine + 2 NH4(+) + CO2 [RHEA:19533]
Step 4 of 5: succinylglutamate-semialdehyde dehydrogenase (EC 1.2.1.71). Genes: astD (EHSB41UT_02503, A0A1X7AKU2)
  N-succinyl-L-glutamate 5-semialdehyde + NAD(+) + H2O = N-succinyl-L-glutamate + NADH + 2 H(+) [RHEA:10812]
